Pathway: Polyketide sugar unit biosynthesis - Candidatus Southlakia epibionticum
KEGG pathway sepb00523
Organism: Candidatus Southlakia epibionticum (Prokaryotes > Bacteria > Bacteria incertae sedis > Southlakia)
Projected from a reference pathway through KEGG orthologs, so not all of it need apply to this organism.
Only part of this genome's gene assignments is listed here.
Class: Metabolism > Metabolism of terpenoids and polyketides

dTDP-L-Rha biosynthesis, Glc-1P => dTDP-L-Rha (module M00793, complete in this genome):
1) D-Glucose 1-phosphate => dTDP-glucose. Reaction R02328.
2) dTDP-glucose => dTDP-4-oxo-6-deoxy-D-glucose. dTDP-glucose <=> dTDP-4-oxo-6-deoxy-D-glucose + H2O (R06513, EC 4.2.1.46). Catalysed by dTDP-glucose 4,6-dehydratase: rfbB (SEML1_0871).
3) dTDP-4-oxo-6-deoxy-D-glucose => dTDP-4-dehydro-beta-L-rhamnose. Reaction R06514.
4) dTDP-4-dehydro-beta-L-rhamnose => dTDP-L-rhamnose. dTDP-L-rhamnose + NADP+ <=> dTDP-4-dehydro-beta-L-rhamnose + NADPH + H+ (R02777, EC 1.1.1.133). Catalysed by dTDP-4-dehydrorhamnose reductase: SEML1_0873.

Modules complete in this genome:
- dTDP-L-Rha biosynthesis, Glc-1P => dTDP-L-Rha (M00793)
